Protein processing in endoplasmic reticulum - Methylomonas denitrificans
KEGG pathway mdn04141
Organism: Methylomonas denitrificans (Prokaryotes > Bacteria > other Gammaproteobacteria > Methylomonas)
Derived from the reference map by orthology, which does not show that the pathway is active here.
Class: Genetic Information Processing > Folding, sorting and degradation

## Genes
* JT25_001255: molecular chaperone HtpG [K04079]
* JT25_019940: heat-shock protein Hsp20 [K13993]
